Glycerol degradation via glycerol kinase pathway in Gordonia asplenii

Class: Polyol metabolism. Proteins placed by automatic annotation (unreviewed entries).

Sub-pathway: sn-glycerol 3-phosphate from glycerol
Step 1 of 1: glycerol kinase (EC 2.7.1.30). Genes: glpK (HH308_07560, A0A848KXY1)
  glycerol + ATP = sn-glycerol 3-phosphate + ADP + H(+) [RHEA:21644]
